Pyruvate metabolism - Gordonia terrae
KEGG pathway gta00620
Organism: Gordonia terrae (Prokaryotes > Bacteria > Actinomycetota > Gordonia)
The steps and any description are KEGG's general ones. This genome's genes are matched to them by orthology.
Class: Metabolism > Carbohydrate metabolism

## Pyruvate oxidation, pyruvate => acetyl-CoA (module M00307, complete in this genome)
1. Pyruvate + Thiamin diphosphate => 2-(alpha-Hydroxyethyl)thiamine diphosphate. Pyruvate + Thiamin diphosphate <=> 2-(alpha-Hydroxyethyl)thiamine diphosphate + CO2 (R00014, EC 1.2.4.1). Catalysed by pyruvate dehydrogenase E1 component: BCM27_05570, BCM27_15990.
2. 2-(alpha-Hydroxyethyl)thiamine diphosphate + Enzyme N6-(lipoyl)lysine <=> [Dihydrolipoyllysine-residue acetyltransferase] S-acetyldihydrolipoyllysine + Thiamin diphosphate (R03270, EC 1.2.4.1). Catalysed by pyruvate dehydrogenase E1 component: BCM27_05570, BCM27_15990.
3. [Dihydrolipoyllysine-residue acetyltransferase] S-acetyldihydrolipoyllysine <=> Acetyl-CoA + Enzyme N6-(dihydrolipoyl)lysine. Acetyl-CoA + Enzyme N6-(dihydrolipoyl)lysine <=> CoA + [Dihydrolipoyllysine-residue acetyltransferase] S-acetyldihydrolipoyllysine (R02569, EC 2.3.1.12). Catalysed by pyruvate dehydrogenase E2 component (dihydrolipoyllysine-residue acetyltransferase): BCM27_15730, BCM27_24215.
  Alternative to steps 1-3: Pyruvate => Acetyl-CoA. Pyruvate + CoA + NAD+ <=> Acetyl-CoA + CO2 + NADH + H+ (R00209, EC 1.2.1.104). Catalysed by pyruvate dehydrogenase E1 component: BCM27_05570, BCM27_15990; dihydrolipoyl dehydrogenase: BCM27_03755, BCM27_24270, BCM27_24775; pyruvate dehydrogenase E2 component (dihydrolipoyllysine-residue acetyltransferase): BCM27_15730, BCM27_24215.
4. Enzyme N6-(dihydrolipoyl)lysine <=> Enzyme N6-(lipoyl)lysine. Enzyme N6-(dihydrolipoyl)lysine + NAD+ <=> Enzyme N6-(lipoyl)lysine + NADH + H+ (R07618, EC 1.8.1.4). Catalysed by dihydrolipoyl dehydrogenase: BCM27_03755, BCM27_24270, BCM27_24775.

## Phosphate acetyltransferase-acetate kinase pathway, acetyl-CoA => acetate (module M00579, complete in this genome)
1. Acetyl-CoA <=> Acetyl phosphate. Acetyl-CoA + Orthophosphate <=> CoA + Acetyl phosphate (R00230, EC 2.3.1.8). Catalysed by phosphate acetyltransferase: BCM27_22790.
2. Acetyl phosphate <=> Acetate. ATP + Acetate <=> ADP + Acetyl phosphate (R00315, EC 2.7.2.1). Catalysed by acetate kinase: BCM27_22785.

## CAM (Crassulacean acid metabolism), dark (module M00168, complete in this genome)
1. Phosphoenolpyruvate + CO2 => Oxaloacetate. Orthophosphate + Oxaloacetate <=> H2O + Phosphoenolpyruvate + CO2 (R00345, EC 4.1.1.31). Catalysed by phosphoenolpyruvate carboxylase: BCM27_12200.
2. Oxaloacetate <=> (S)-Malate. (S)-Malate + NAD+ <=> Oxaloacetate + NADH + H+ (R00342, EC 1.1.1.37). Catalysed by malate dehydrogenase: BCM27_14090.

## Further reactions
  Pyruvate <=> Phosphoenolpyruvate. ATP + Pyruvate + Orthophosphate <=> AMP + Phosphoenolpyruvate + Diphosphate (R00206, EC 2.7.9.1). Catalysed by pyruvate, orthophosphate dikinase: BCM27_22030, BCM27_24190.
  Phosphoenolpyruvate => Pyruvate. ATP + Pyruvate <=> ADP + Phosphoenolpyruvate (R00200, EC 2.7.1.40). Catalysed by pyruvate kinase: BCM27_04690, BCM27_15080, BCM27_16150.
  Acetyl phosphate => Acetate. Acetyl phosphate + H2O <=> Acetate + Orthophosphate (R00317, EC 3.6.1.7). Catalysed by acylphosphatase: BCM27_10780.
  Acetate <=> Acetyl adenylate. ATP + Acetate <=> Diphosphate + Acetyl adenylate (R00316, EC 6.2.1.1). Catalysed by acetyl-CoA synthetase: BCM27_00775, BCM27_02945.
  Acetyl adenylate <=> Acetyl-CoA. Acetyl adenylate + CoA <=> AMP + Acetyl-CoA (R00236, EC 6.2.1.1). Catalysed by acetyl-CoA synthetase: BCM27_00775, BCM27_02945.
  Acetyl-CoA => Acetoacetyl-CoA. 2 Acetyl-CoA <=> CoA + Acetoacetyl-CoA (R00238, EC 2.3.1.9). Catalysed by acetyl-CoA C-acetyltransferase: BCM27_04600, BCM27_04915, BCM27_07985, BCM27_08520, BCM27_10125, BCM27_17180, BCM27_17610, BCM27_17630, BCM27_17730, BCM27_18935, BCM27_20440, BCM27_21640, BCM27_22405, BCM27_22950, BCM27_23320.
  Acetyl-CoA => (S)-Malate. (S)-Malate + CoA <=> Acetyl-CoA + H2O + Glyoxylate (R00472, EC 2.3.3.9). Catalysed by malate synthase: BCM27_14025.
  (S)-Malate <=> Pyruvate. (S)-Malate + NAD+ <=> Pyruvate + CO2 + NADH + H+ (R00214, EC 1.1.1.38). Catalysed by malate dehydrogenase (oxaloacetate-decarboxylating): BCM27_03095.
  Pyruvate => Oxaloacetate. ATP + Pyruvate + HCO3- <=> ADP + Orthophosphate + Oxaloacetate (R00344, EC 6.4.1.1). Catalysed by pyruvate carboxylase: BCM27_09375, BCM27_18650, BCM27_24130.
  Pyruvate => Acetate. Pyruvate + Ubiquinone + H2O <=> Acetate + Ubiquinol + CO2 (R03145, EC 1.2.5.1). Catalysed by pyruvate dehydrogenase (quinone): BCM27_14170.
  Acetyl-CoA => Malonyl-CoA. ATP + Acetyl-CoA + HCO3- <=> ADP + Orthophosphate + Malonyl-CoA (R00742, EC 6.4.1.2). Catalysed by acetyl-CoA carboxylase biotin carboxyl carrier protein: BCM27_18200; acetyl-CoA/propionyl-CoA/long-chain acyl-CoA carboxylase, biotin carboxylase, biotin carboxyl carrier protein: BCM27_09555; acetyl-CoA/propionyl-CoA carboxylase carboxyl transferase subunit: BCM27_16015.
  Acetyl-CoA <=> Acetate. Acetyl-CoA + Propanoate <=> Acetate + Propanoyl-CoA (R00928, EC 2.8.3.1). Catalysed by propionate CoA-transferase: BCM27_20740.
  Acetyl-CoA => alpha-Isopropylmalate. alpha-Isopropylmalate + CoA <=> Acetyl-CoA + 3-Methyl-2-oxobutanoic acid + H2O (R01213, EC 2.3.3.13). Catalysed by 2-isopropylmalate synthase: BCM27_02460.
  Phosphoenolpyruvate => Pyruvate. Nucleoside triphosphate + Pyruvate <=> NDP + Phosphoenolpyruvate (R02320, EC 2.7.1.40). Catalysed by pyruvate kinase: BCM27_04690, BCM27_15080, BCM27_16150.
  Oxaloacetate <=> Phosphoenolpyruvate. GTP + Oxaloacetate <=> GDP + Phosphoenolpyruvate + CO2 (R00431, EC 4.1.1.32). Catalysed by phosphoenolpyruvate carboxykinase (GTP): BCM27_23060.
  Oxaloacetate <=> Phosphoenolpyruvate. ITP + Oxaloacetate <=> IDP + Phosphoenolpyruvate + CO2 (R00726, EC 4.1.1.32). Catalysed by phosphoenolpyruvate carboxykinase (GTP): BCM27_23060.
  (S)-Malate <=> Fumarate. (S)-Malate <=> Fumarate + H2O (R01082, EC 4.2.1.2). Catalysed by fumarate hydratase, class I: BCM27_08720; fumarate hydratase, class II: aspA (BCM27_08715).
  (S)-Malate <=> Oxaloacetate. (S)-Malate + FAD <=> Oxaloacetate + FADH2 (R01257, EC 1.1.5.4). Catalysed by malate dehydrogenase (quinone): BCM27_11050.
  (S)-Lactate => Pyruvate. (S)-Lactate + 2 Ferricytochrome c <=> Pyruvate + 2 Ferrocytochrome c + 2 H+ (R00196, EC 1.1.2.3). Catalysed by L-lactate dehydrogenase (cytochrome): BCM27_02595, BCM27_08430.
  (S)-Lactate => Acetate. (S)-Lactate + Oxygen <=> Acetate + CO2 + H2O (R00319, EC 1.13.12.4). Catalysed by lactate 2-monooxygenase: BCM27_23440.
  (S)-Lactate <=> Pyruvate. (S)-Lactate + NAD+ <=> Pyruvate + NADH + H+ (R00703, EC 1.1.1.27). Catalysed by L-lactate dehydrogenase: BCM27_05965.
  Ethanol <=> Acetaldehyde. Ethanol + NADP+ <=> Acetaldehyde + NADPH + H+ (R00746, EC 1.1.1.2). Catalysed by alcohol dehydrogenase (NADP+): BCM27_23730.
  Acetaldehyde <=> Acetyl-CoA. Acetaldehyde + CoA + NAD+ <=> Acetyl-CoA + NADH + H+ (R00228, EC 1.2.1.10). Catalysed by acetaldehyde dehydrogenase: BCM27_05045, BCM27_21875.
  Acetaldehyde <=> Acetate. Acetaldehyde + NAD+ + H2O <=> Acetate + NADH + H+ (R00710, EC 1.2.1.3). Catalysed by aldehyde dehydrogenase (NAD+): BCM27_04515, BCM27_04910, BCM27_05300, BCM27_06140, BCM27_08400, BCM27_18915, BCM27_18990, BCM27_19825, BCM27_22020, BCM27_24180.
  Acetaldehyde <=> Acetate. Acetaldehyde + NADP+ + H2O <=> Acetate + NADPH + H+ (R00711, EC 1.2.1.-). Catalysed by aldehyde dehydrogenase: BCM27_00870.
  Ethanol <=> Acetaldehyde. Ethanol + NAD+ <=> Acetaldehyde + NADH + H+ (R00754, EC 1.1.1.1). Catalysed by S-(hydroxymethyl)glutathione dehydrogenase / alcohol dehydrogenase: BCM27_12880, BCM27_16030; alcohol dehydrogenase, propanol-preferring: BCM27_04430, BCM27_04540, BCM27_13390.
  (R)-S-Lactoylglutathione => (R)-Lactate. (R)-S-Lactoylglutathione + H2O <=> Glutathione + (R)-Lactate (R01736, EC 3.1.2.6). Catalysed by hydroxyacylglutathione hydrolase: BCM27_11900, BCM27_14175.
  (R)-S-Lactoylglutathione <=> Methylglyoxal. (R)-S-Lactoylglutathione <=> Glutathione + Methylglyoxal (R02530, EC 4.4.1.5). Catalysed by lactoylglutathione lyase: BCM27_04970.

## Modules complete in this genome
  Phosphate acetyltransferase-acetate kinase pathway, acetyl-CoA => acetate (M00579)
  CAM (Crassulacean acid metabolism), dark (M00168)
  Pyruvate oxidation, pyruvate => acetyl-CoA (M00307)
